Organism: Micromonospora citrea. Proteins placed by automatic annotation (unreviewed entries).

Member: D-alanine--D-alanine ligase (EC 6.3.2.4). Genes: ddl (GA0070606_1878, A0A1C6UDJ1), ddl (GA0070606_2243, A0A1C6UK13), ddl (GA0070606_3275, A0A1C6V2V5)
  2 D-alanine + ATP = D-alanyl-D-alanine + ADP + phosphate + H(+) [RHEA:11224]
Member: UDP-N-acetylmuramate dehydrogenase (EC 1.3.1.98). Genes: murB (GA0070606_3810, A0A1C6VB54)
  UDP-N-acetyl-alpha-D-muramate + NADP(+) = UDP-N-acetyl-3-O-(1-carboxyvinyl)-alpha-D-glucosamine + NADPH + H(+) [RHEA:12248]
Member: UDP-N-acetylmuramoyl-L-alanine--D-glutamate ligase (EC 6.3.2.9); UDP-N-acetylmuramoyl-L-alanine--L-glutamate ligase (EC 6.3.2.53). Genes: murD2 (GA0070606_5272, A0A1C6VVW7)
  UDP-N-acetyl-alpha-D-muramoyl-L-alanine + D-glutamate + ATP = UDP-N-acetyl-alpha-D-muramoyl-L-alanyl-D-glutamate + ADP + phosphate + H(+) [RHEA:16429]
  UDP-N-acetyl-alpha-D-muramoyl-L-alanine + L-glutamate + ATP = UDP-N-acetyl-alpha-D-muramoyl-L-alanyl-L-glutamate + ADP + phosphate + H(+) [RHEA:58816]
Member: UDP-N-acetylglucosamine 1-carboxyvinyltransferase (EC 2.5.1.7). Genes: murA (GA0070606_4381, A0A1C6VK11), murA (GA0070606_4914, A0A1C6VS04)
  phosphoenolpyruvate + UDP-N-acetyl-alpha-D-glucosamine = UDP-N-acetyl-3-O-(1-carboxyvinyl)-alpha-D-glucosamine + phosphate [RHEA:18681]
Member: UDP-N-acetylmuramate--L-alanine ligase (EC 6.3.2.8). Genes: murC (GA0070606_5030, A0A1C6VT32)
  UDP-N-acetyl-alpha-D-muramate + L-alanine + ATP = UDP-N-acetyl-alpha-D-muramoyl-L-alanine + ADP + phosphate + H(+) [RHEA:23372]
Member: UDP-N-acetylmuramoyl-L-alanyl-D-glutamate--2,6-diaminopimelate ligase (EC 6.3.2.13). Genes: murE (GA0070606_5025, A0A1C6VSC3)
  UDP-N-acetyl-alpha-D-muramoyl-L-alanyl-D-glutamate + meso-2,6-diaminopimelate + ATP = UDP-N-acetyl-alpha-D-muramoyl-L-alanyl-gamma-D-glutamyl-meso-2,6-diaminopimelate + ADP + phosphate + H(+) [RHEA:23676]
Member: UDP-N-acetylmuramoyl-tripeptide--D-alanyl-D-alanine ligase (EC 6.3.2.10). Genes: murF (GA0070606_5026, A0A1C6VSG0)
  D-alanyl-D-alanine + UDP-N-acetyl-alpha-D-muramoyl-L-alanyl-gamma-D-glutamyl-meso-2,6-diaminopimelate + ATP = UDP-N-acetyl-alpha-D-muramoyl-L-alanyl-gamma-D-glutamyl-meso-2,6-diaminopimeloyl-D-alanyl-D-alanine + ADP + phosphate + H(+) [RHEA:28374]
Member: phospho-N-acetylmuramoyl-pentapeptide-transferase (EC 2.7.8.13). Genes: mraY (GA0070606_5027, A0A1C6VT19)
  UDP-N-acetyl-alpha-D-muramoyl-L-alanyl-gamma-D-glutamyl-meso-2,6-diaminopimeloyl-D-alanyl-D-alanine + di-trans,octa-cis-undecaprenyl phosphate = di-trans,octa-cis-undecaprenyl diphospho-N-acetyl-alpha-D-muramoyl-L-alanyl-D-glutamyl-meso-2,6-diaminopimeloyl-D-alanyl-D-alanine + UMP [RHEA:28386]
Member: undecaprenyldiphospho-muramoylpentapeptide beta-N-acetylglucosaminyltransferase (EC 2.4.1.227). Genes: murG (GA0070606_5029, A0A1C6VTM4)
  di-trans,octa-cis-undecaprenyl diphospho-N-acetyl-alpha-D-muramoyl-L-alanyl-D-glutamyl-meso-2,6-diaminopimeloyl-D-alanyl-D-alanine + UDP-N-acetyl-alpha-D-glucosamine = di-trans,octa-cis-undecaprenyl diphospho-[N-acetyl-alpha-D-glucosaminyl-(1->4)]-N-acetyl-alpha-D-muramoyl-L-alanyl-D-glutamyl-meso-2,6-diaminopimeloyl-D-alanyl-D-alanine + UDP + H(+) [RHEA:31227]
Member: lipid II isoglutaminyl synthase (glutamine-hydrolyzing) (EC 6.3.5.13); glutaminase (EC 3.5.1.2). Genes: gatD (GA0070606_5019, A0A1C6VSD9)
  beta-D-GlcNAc-(1->4)-Mur2Ac(oyl-L-Ala-gamma-D-Glu-L-Lys-D-Ala-D-Ala)-di-trans,octa-cis-undecaprenyl diphosphate + L-glutamine + ATP + H2O = beta-D-GlcNAc-(1->4)-Mur2Ac(oyl-L-Ala-D-isoglutaminyl-L-Lys-D-Ala-D-Ala)-di-trans,octa-cis-undecaprenyl diphosphate + L-glutamate + ADP + phosphate + H(+) [RHEA:57928]
  L-glutamine + H2O = L-glutamate + NH4(+) [RHEA:15889]
Member: lipid II isoglutaminyl synthase (glutamine-hydrolyzing) (EC 6.3.5.13). Genes: murT (GA0070606_5020, A0A1C6VSQ0)
  beta-D-GlcNAc-(1->4)-Mur2Ac(oyl-L-Ala-gamma-D-Glu-L-Lys-D-Ala-D-Ala)-di-trans,octa-cis-undecaprenyl diphosphate + L-glutamine + ATP + H2O = beta-D-GlcNAc-(1->4)-Mur2Ac(oyl-L-Ala-D-isoglutaminyl-L-Lys-D-Ala-D-Ala)-di-trans,octa-cis-undecaprenyl diphosphate + L-glutamate + ADP + phosphate + H(+) [RHEA:57928]
  beta-D-GlcNAc-(1->4)-Mur2Ac(oyl-L-Ala-gamma-D-Glu-L-Lys-D-Ala-D-Ala)-di-trans,octa-cis-undecaprenyl diphosphate + ATP = beta-D-GlcNAc-(1->4)-Mur2Ac(oyl-L-Ala-gamma-D-O-P-Glu-L-Lys-D-Ala-D-Ala)-di-trans,octa-cis-undecaprenyl diphosphate + ADP [RHEA:59488]
  beta-D-GlcNAc-(1->4)-Mur2Ac(oyl-L-Ala-gamma-D-O-P-Glu-L-Lys-D-Ala-D-Ala)-di-trans,octa-cis-undecaprenyl diphosphate + NH4(+) = beta-D-GlcNAc-(1->4)-Mur2Ac(oyl-L-Ala-D-isoglutaminyl-L-Lys-D-Ala-D-Ala)-di-trans,octa-cis-undecaprenyl diphosphate + phosphate + H(+) [RHEA:57932]
Member: UDP-N-acetyl-alpha-D-muramoyl-L-alanyl-L-glutamate epimerase (EC 5.1.1.23). Genes: murL (GA0070606_5271, A0A1C6VV18)
  UDP-N-acetyl-alpha-D-muramoyl-L-alanyl-L-glutamate + ATP + H2O = UDP-N-acetyl-alpha-D-muramoyl-L-alanyl-D-glutamate + AMP + diphosphate + H(+) [RHEA:58812]
Other members. Genes: GA0070606_0796 (A0A1C6TV88), GA0070606_2013 (A0A1C6UF84), GA0070606_2014 (A0A1C6UFW8), GA0070606_2734 (A0A1C6UTC7), GA0070606_4743 (A0A1C6VPU9)

Pathway: peptidoglycan biosynthesis (cell wall biogenesis) in Micromonospora citrea.
